Organism: Amaranthus hypochondriacus
Source: PlantRegMap
Method: promoter scan with the factor's binding motif, no further support

Genes with the motif in their promoter (809):
AHYPO_022575, AHYPO_010377, AHYPO_004649, AHYPO_012768, AHYPO_017246, AHYPO_018959, AHYPO_018498, AHYPO_000332, AHYPO_009059, AHYPO_022340, AHYPO_020652, AHYPO_021113, AHYPO_000870, AHYPO_018103, AHYPO_000955, AHYPO_004388, AHYPO_017415, AHYPO_022569, AHYPO_016435, AHYPO_010373, AHYPO_017522, AHYPO_008676, AHYPO_005657, AHYPO_016551, AHYPO_008989,
AHYPO_022330, AHYPO_007512, AHYPO_004713, AHYPO_017132, AHYPO_016958, AHYPO_003000, AHYPO_019838, AHYPO_020691, AHYPO_016841, AHYPO_017113, AHYPO_016249, AHYPO_020500, AHYPO_019731, AHYPO_022175, AHYPO_009081, AHYPO_004905, AHYPO_021496, AHYPO_011069, AHYPO_022926, AHYPO_000773, AHYPO_008314, AHYPO_010535, AHYPO_009822, AHYPO_001246, AHYPO_003852,
AHYPO_006748, AHYPO_011058, AHYPO_021049, AHYPO_013594, AHYPO_021408, AHYPO_011188, AHYPO_006208, AHYPO_004189, AHYPO_005775, AHYPO_010987, AHYPO_002318, AHYPO_022373, AHYPO_019864, AHYPO_007680, AHYPO_017452, AHYPO_010047, AHYPO_002755, AHYPO_007148, AHYPO_004037, AHYPO_018921, AHYPO_000869, AHYPO_000186, AHYPO_021785, AHYPO_001555, AHYPO_021393,
AHYPO_004751, AHYPO_000157, AHYPO_016091, AHYPO_000079, AHYPO_000010, AHYPO_014528, AHYPO_003463, AHYPO_012291, AHYPO_009088, AHYPO_018004, AHYPO_007959, AHYPO_011036, AHYPO_014356, AHYPO_004527, AHYPO_022314, AHYPO_010933, AHYPO_001710, AHYPO_012231, AHYPO_011837, AHYPO_002274, AHYPO_007012, AHYPO_004059, AHYPO_018985, AHYPO_018187, AHYPO_022326,
AHYPO_011883, AHYPO_018602, AHYPO_008529, AHYPO_006780, AHYPO_006515, AHYPO_013165, AHYPO_005808, AHYPO_018874, AHYPO_018615, AHYPO_020763, AHYPO_013767, AHYPO_006582, AHYPO_019156, AHYPO_000993, AHYPO_002754, AHYPO_006009, AHYPO_013384, AHYPO_014471, AHYPO_020634, AHYPO_002329, AHYPO_015222, AHYPO_001622, AHYPO_020612, AHYPO_006604, AHYPO_009750,
AHYPO_009672, AHYPO_014850, AHYPO_019608, AHYPO_001940, AHYPO_001565, AHYPO_001646, AHYPO_007359, AHYPO_022427, AHYPO_004098, AHYPO_019385, AHYPO_015612, AHYPO_013290, AHYPO_022775, AHYPO_010685, AHYPO_011186, AHYPO_017612, AHYPO_013422, AHYPO_016846, AHYPO_017828, AHYPO_011482, AHYPO_019983, AHYPO_001780, AHYPO_009171, AHYPO_018105, AHYPO_003716,
AHYPO_003522, AHYPO_010081, AHYPO_022733, AHYPO_002885, AHYPO_001414, AHYPO_020666, AHYPO_021819, AHYPO_004366, AHYPO_006066, AHYPO_008030, AHYPO_000823, AHYPO_000141, AHYPO_006765, AHYPO_007754, AHYPO_018762, AHYPO_000190, AHYPO_021479, AHYPO_005542, AHYPO_019080, AHYPO_006721, AHYPO_000861, AHYPO_016057, AHYPO_022616, AHYPO_019016, AHYPO_019516,
AHYPO_011860, AHYPO_012373, AHYPO_018696, AHYPO_003014, AHYPO_006575, AHYPO_004745, AHYPO_014574, AHYPO_014773, AHYPO_010224, AHYPO_014989, AHYPO_014245, AHYPO_022927, AHYPO_013452, AHYPO_016674, AHYPO_010193, AHYPO_003155, AHYPO_010270, AHYPO_014672, AHYPO_016553, AHYPO_014717, AHYPO_008971, AHYPO_017187, AHYPO_014350, AHYPO_013416, AHYPO_008352,
AHYPO_010888, AHYPO_022776, AHYPO_005228, AHYPO_017598, AHYPO_006473, AHYPO_022766, AHYPO_012292, AHYPO_020574, AHYPO_009939, AHYPO_003130, AHYPO_020908, AHYPO_000292, AHYPO_012317, AHYPO_018726, AHYPO_012541, AHYPO_022370, AHYPO_017795, AHYPO_004302, AHYPO_003654, AHYPO_019029, AHYPO_014952, AHYPO_009510, AHYPO_019526, AHYPO_017264, AHYPO_011825,
AHYPO_022565, AHYPO_020184, AHYPO_005934, AHYPO_016268, AHYPO_003658, AHYPO_008742, AHYPO_013276, AHYPO_006690, AHYPO_019325, AHYPO_004179, AHYPO_015342, AHYPO_011881, AHYPO_019848, AHYPO_021284, AHYPO_015136, AHYPO_015226, AHYPO_012533, AHYPO_012309, AHYPO_006977, AHYPO_012434, AHYPO_010859, AHYPO_005471, AHYPO_006032, AHYPO_004964, AHYPO_006322,
AHYPO_003751, AHYPO_016941, AHYPO_021219, AHYPO_008669, AHYPO_013602, AHYPO_008142, AHYPO_014058, AHYPO_014946, AHYPO_022841, AHYPO_000321, AHYPO_008018, AHYPO_019247, AHYPO_002040, AHYPO_004608, AHYPO_015407, AHYPO_015361, AHYPO_000276, AHYPO_018018, AHYPO_007532, AHYPO_013823, AHYPO_018395, AHYPO_006190, AHYPO_010183, AHYPO_005414, AHYPO_011859,
AHYPO_017705, AHYPO_008239, AHYPO_001233, AHYPO_000949, AHYPO_014623, AHYPO_012964, AHYPO_006920, AHYPO_000529, AHYPO_002557, AHYPO_011411, AHYPO_012229, AHYPO_016236, AHYPO_012667, AHYPO_019098, AHYPO_009450, AHYPO_002382, AHYPO_003859, AHYPO_004484, AHYPO_014811, AHYPO_012221, AHYPO_018494, AHYPO_011954, AHYPO_012033, AHYPO_000102, AHYPO_000759,
AHYPO_005094, AHYPO_006818, AHYPO_018679, AHYPO_016258, AHYPO_015326, AHYPO_008002, AHYPO_001119, AHYPO_005052, AHYPO_010939, AHYPO_004597, AHYPO_008643, AHYPO_006093, AHYPO_022638, AHYPO_020292, AHYPO_009931, AHYPO_010319, AHYPO_013406, AHYPO_021606, AHYPO_006462, AHYPO_002043, AHYPO_008907, AHYPO_008013, AHYPO_019398, AHYPO_016398, AHYPO_000508,
AHYPO_001841, AHYPO_006252, AHYPO_018817, AHYPO_005284, AHYPO_018165, AHYPO_000506, AHYPO_010522, AHYPO_001812, AHYPO_009867, AHYPO_009991, AHYPO_001343, AHYPO_018061, AHYPO_011789, AHYPO_005857, AHYPO_005135, AHYPO_011201, AHYPO_001640, AHYPO_008392, AHYPO_015715, AHYPO_002256, AHYPO_000597, AHYPO_018970, AHYPO_001451, AHYPO_013620, AHYPO_016785,
AHYPO_020656, AHYPO_002888, AHYPO_017007, AHYPO_013153, AHYPO_010341, AHYPO_003996, AHYPO_008157, AHYPO_016502, AHYPO_021662, AHYPO_000838, AHYPO_019822, AHYPO_020516, AHYPO_022174, AHYPO_010585, AHYPO_014031, AHYPO_018074, AHYPO_001304, AHYPO_003641, AHYPO_009141, AHYPO_017527, AHYPO_006546, AHYPO_004164, AHYPO_006501, AHYPO_004758, AHYPO_013340,
AHYPO_004285, AHYPO_005513, AHYPO_022645, AHYPO_005846, AHYPO_022139, AHYPO_018846, AHYPO_021295, AHYPO_022457, AHYPO_020310, AHYPO_017847, AHYPO_013184, AHYPO_019179, AHYPO_012444, AHYPO_008244, AHYPO_019772, AHYPO_008895, AHYPO_021376, AHYPO_019298, AHYPO_014795, AHYPO_007668, AHYPO_006277, AHYPO_012999, AHYPO_012351, AHYPO_014886, AHYPO_018445,
AHYPO_005421, AHYPO_002630, AHYPO_009922, AHYPO_004363, AHYPO_004319, AHYPO_022053, AHYPO_022218, AHYPO_004073, AHYPO_009975, AHYPO_020024, AHYPO_018022, AHYPO_014658, AHYPO_009641, AHYPO_014812, AHYPO_010317, AHYPO_017008, AHYPO_017321, AHYPO_003936, AHYPO_020021, AHYPO_021085, AHYPO_019012, AHYPO_002139, AHYPO_004525, AHYPO_016187, AHYPO_014614,
AHYPO_009802, AHYPO_000795, AHYPO_020064, AHYPO_019804, AHYPO_005777, AHYPO_007579, AHYPO_000894, AHYPO_010899, AHYPO_002458, AHYPO_022404, AHYPO_004961, AHYPO_019148, AHYPO_020671, AHYPO_003860, AHYPO_009948, AHYPO_015589, AHYPO_000012, AHYPO_002535, AHYPO_022052, AHYPO_009897, AHYPO_021508, AHYPO_008642, AHYPO_000643, AHYPO_020916, AHYPO_015567,
AHYPO_009773, AHYPO_022784, AHYPO_000168, AHYPO_013899, AHYPO_017011, AHYPO_007046, AHYPO_015422, AHYPO_015213, AHYPO_012175, AHYPO_005520, AHYPO_001984, AHYPO_012169, AHYPO_004830, AHYPO_014081, AHYPO_007610, AHYPO_020181, AHYPO_018015, AHYPO_017815, AHYPO_009911, AHYPO_005393, AHYPO_015363, AHYPO_019172, AHYPO_004700, AHYPO_000075, AHYPO_012301,
AHYPO_016809, AHYPO_016120, AHYPO_000832, AHYPO_004283, AHYPO_014230, AHYPO_020424, AHYPO_010717, AHYPO_004878, AHYPO_016463, AHYPO_011181, AHYPO_011592, AHYPO_008190, AHYPO_014572, AHYPO_011985, AHYPO_007534, AHYPO_011037, AHYPO_007045, AHYPO_000911, AHYPO_003553, AHYPO_019426, AHYPO_000886, AHYPO_016174, AHYPO_015024, AHYPO_021144, AHYPO_002152,
AHYPO_005909, AHYPO_002635, AHYPO_002869, AHYPO_018024, AHYPO_011605, AHYPO_009020, AHYPO_005115, AHYPO_019868, AHYPO_021146, AHYPO_001152, AHYPO_020541, AHYPO_011288, AHYPO_013687, AHYPO_005568, AHYPO_011652, AHYPO_015417, AHYPO_022573, AHYPO_010422, AHYPO_004316, AHYPO_002948, AHYPO_017679, AHYPO_017907, AHYPO_002550, AHYPO_012078, AHYPO_013889,
AHYPO_007925, AHYPO_016336, AHYPO_011589, AHYPO_002757, AHYPO_021987, AHYPO_005103, AHYPO_001164, AHYPO_005575, AHYPO_007082, AHYPO_002044, AHYPO_008040, AHYPO_018136, AHYPO_014777, AHYPO_016045, AHYPO_016147, AHYPO_004837, AHYPO_012228, AHYPO_019059, AHYPO_016466, AHYPO_019760, AHYPO_002882, AHYPO_009665, AHYPO_015285, AHYPO_017975, AHYPO_009128,
AHYPO_013492, AHYPO_021435, AHYPO_006280, AHYPO_013523, AHYPO_001196, AHYPO_006289, AHYPO_012540, AHYPO_004489, AHYPO_014762, AHYPO_004814, AHYPO_002862, AHYPO_020804, AHYPO_011003, AHYPO_017471, AHYPO_020001, AHYPO_018651, AHYPO_018643, AHYPO_022078, AHYPO_011080, AHYPO_021325, AHYPO_014533, AHYPO_012388, AHYPO_011827, AHYPO_018309, AHYPO_008871,
AHYPO_015240, AHYPO_003311, AHYPO_018427, AHYPO_009155, AHYPO_015896, AHYPO_013040, AHYPO_022021, AHYPO_006192, AHYPO_018159, AHYPO_004448, AHYPO_022522, AHYPO_022355, AHYPO_001381, AHYPO_021245, AHYPO_010368, AHYPO_022227, AHYPO_000209, AHYPO_006294, AHYPO_005156, AHYPO_017016, AHYPO_019084, AHYPO_019517, AHYPO_006942, AHYPO_018625, AHYPO_011355,
AHYPO_012071, AHYPO_002453, AHYPO_016919, AHYPO_000859, AHYPO_017958, AHYPO_016500, AHYPO_007675, AHYPO_006953, AHYPO_015754, AHYPO_022310, AHYPO_011687, AHYPO_001005, AHYPO_018522, AHYPO_020043, AHYPO_006015, AHYPO_017329, AHYPO_007422, AHYPO_010257, AHYPO_004504, AHYPO_014113, AHYPO_020142, AHYPO_013464, AHYPO_018671, AHYPO_019854, AHYPO_021797,
AHYPO_011481, AHYPO_013971, AHYPO_006771, AHYPO_020845, AHYPO_002731, AHYPO_017325, AHYPO_019729, AHYPO_007602, AHYPO_022480, AHYPO_010157, AHYPO_014591, AHYPO_013842, AHYPO_018567, AHYPO_013374, AHYPO_022338, AHYPO_020572, AHYPO_017507, AHYPO_010688, AHYPO_016064, AHYPO_004402, AHYPO_014187, AHYPO_001698, AHYPO_003399, AHYPO_017716, AHYPO_009645,
AHYPO_000657, AHYPO_016495, AHYPO_006896, AHYPO_019890, AHYPO_004726, AHYPO_012688, AHYPO_005526, AHYPO_019176, AHYPO_003977, AHYPO_010784, AHYPO_013045, AHYPO_010302, AHYPO_009105, AHYPO_020733, AHYPO_005364, AHYPO_019265, AHYPO_008265, AHYPO_022418, AHYPO_013582, AHYPO_014191, AHYPO_007724, AHYPO_002215, AHYPO_001297, AHYPO_014027, AHYPO_019364,
AHYPO_012640, AHYPO_002352, AHYPO_001906, AHYPO_007058, AHYPO_007974, AHYPO_005138, AHYPO_003264, AHYPO_008350, AHYPO_000817, AHYPO_006034, AHYPO_011908, AHYPO_023029, AHYPO_007875, AHYPO_011955, AHYPO_012852, AHYPO_014798, AHYPO_013358, AHYPO_001192, AHYPO_014615, AHYPO_016712, AHYPO_017910, AHYPO_004494, AHYPO_004654, AHYPO_018382, AHYPO_005817,
AHYPO_013835, AHYPO_021119, AHYPO_008585, AHYPO_008686, AHYPO_021322, AHYPO_019023, AHYPO_004962, AHYPO_005300, AHYPO_004744, AHYPO_011584, AHYPO_016506, AHYPO_020095, AHYPO_003257, AHYPO_018948, AHYPO_008368, AHYPO_015549, AHYPO_016238, AHYPO_009395, AHYPO_021506, AHYPO_014539, AHYPO_009689, AHYPO_002161, AHYPO_009374, AHYPO_014704, AHYPO_008948,
AHYPO_005711, AHYPO_010466, AHYPO_013188, AHYPO_022831, AHYPO_002049, AHYPO_010874, AHYPO_005747, AHYPO_010796, AHYPO_008861, AHYPO_015716, AHYPO_000767, AHYPO_008221, AHYPO_008332, AHYPO_016575, AHYPO_022577, AHYPO_020164, AHYPO_005232, AHYPO_019961, AHYPO_009556, AHYPO_020106, AHYPO_001107, AHYPO_000791, AHYPO_006632, AHYPO_010217, AHYPO_003960,
AHYPO_001979, AHYPO_011348, AHYPO_018154, AHYPO_014420, AHYPO_016456, AHYPO_009049, AHYPO_014134, AHYPO_022911, AHYPO_007127, AHYPO_004456, AHYPO_013979, AHYPO_003672, AHYPO_014764, AHYPO_018551, AHYPO_016397, AHYPO_002855, AHYPO_017238, AHYPO_003425, AHYPO_009533, AHYPO_001361, AHYPO_020222, AHYPO_009218, AHYPO_003265, AHYPO_012606, AHYPO_014063,
AHYPO_016046, AHYPO_013616, AHYPO_005384, AHYPO_021404, AHYPO_020764, AHYPO_015640, AHYPO_002260, AHYPO_012036, AHYPO_015313, AHYPO_010836, AHYPO_012811, AHYPO_009440, AHYPO_015053, AHYPO_018386, AHYPO_016723, AHYPO_009244, AHYPO_008607, AHYPO_022417, AHYPO_014949, AHYPO_011506, AHYPO_000950, AHYPO_012624, AHYPO_018833, AHYPO_004318, AHYPO_004884,
AHYPO_021684, AHYPO_013324, AHYPO_003312, AHYPO_018633, AHYPO_001875, AHYPO_007581, AHYPO_005744, AHYPO_010548, AHYPO_007190

Regulon: AHYPO_001679 targets
